S-adenosyl-L-methionine biosynthesis in Mycobacterium celatum

Class: Amino-acid biosynthesis. Proteins placed by automatic annotation (unreviewed entries).

Sub-pathway: S-adenosyl-L-methionine from L-methionine
Step 1 of 1: methionine adenosyltransferase (EC 2.5.1.6). Genes: metK (AWB95_07400, A0A1X1RTD5)
  L-methionine + ATP + H2O = S-adenosyl-L-methionine + phosphate + diphosphate [RHEA:21080]
